Autophagy - other - Piliocolobus tephrosceles (Ugandan red Colobus)
KEGG pathway pteh04136
Organism: Piliocolobus tephrosceles (Ugandan red Colobus) (Eukaryotes > Animals > Mammals > Primates)
Derived from the reference map by orthology, which does not show that the pathway is active here.
Class: Cellular Processes > Transport and catabolism

Autophagy is a degradative pathway for the removal of cytoplasmic materials in eukaryotic cells, and is characterized by the formation of a double-membrane structure called the autophagosome, either in a housekeeping capacity or during stress and senescence. The process of autophagy could be divided into several stages: induction, vesicle nucleation, elongation and closure, and fusion and digestion. Most essential autophagic machineries are conserved throughout eukaryotes (see map04140 for animals and map04138 for fungi). This map is for other eukaryotes including plants and protists, where autophagy related genes (ATGs) play similar roles in the life cycle. However, autophagy has been relatively less studied in lower eukaryotes.

## Interactions and regulation (reference wiring, genes placed by orthology)
RPTOR binds MTOR.
MTOR binds MLST8.
The complex of RPTOR + MTOR + MLST8 inhibits the complex of ULK2 + ATG13 + ATG101 by phosphorylation.
The complex of RPTOR + MTOR + MLST8 activates IGBP1/111549359 [IGBP1].
IGBP1/111549359 [IGBP1] activates PPP2CA/PPP2CB.
PPP2CA/PPP2CB inhibits the complex of ULK2 + ATG13 + ATG101 by dephosphorylation.
ULK2 activates ATG13.
ATG13 binds ATG101.
PIK3C3 activates 1-Phosphatidyl-D-myo-inositol by phosphorylation.
ATG10 activates ATG12.
ATG5 binds ATG12.
ATG16L1 binds the complex of ATG12 + ATG5.
The complex of ATG16L1 + ATG12 + ATG5 indirectly activates GABARAP group (GABARAP, GABARAPL1, GABARAPL2, 111528653 [GABARAP], 111550541 [GABARAP]).
The complex of ATG16L1 + ATG12 + ATG5 activates ATG3.
ATG3 activates GABARAP group.
ATG4D group (ATG4D, ATG4C, ATG4B, ATG4A) activates GABARAP group.
ATG4D group inhibits the complex of GABARAP group + Phosphatidylethanolamine.
ATG7 activates ATG12 and GABARAP group.

## Genes
PIK3C3 (111539704): phosphatidylinositol 3-kinase catalytic subunit type 3 isoform X1 [K00914; EC 2.7.1.137]
PPP2CA (111529155): serine/threonine-protein phosphatase 2A catalytic subunit alpha isoform [K04382; EC 3.1.3.16]
PPP2CB (111544152): serine/threonine-protein phosphatase 2A catalytic subunit beta isoform [K04382; EC 3.1.3.16]
MTOR (111526309): serine/threonine-protein kinase mTOR isoform X1 [K07203; EC 2.7.11.1]
RPTOR (111542542): regulatory-associated protein of mTOR isoform X1 [K07204]
MLST8 (111524124): target of rapamycin complex subunit LST8 [K08266]
ULK2 (111527821): serine/threonine-protein kinase ULK2 isoform X1 [K08269; EC 2.7.11.1]
ATG13 (111544906): autophagy-related protein 13 isoform X1 [K08331]
PIK3R4 (111539511): phosphoinositide 3-kinase regulatory subunit 4 isoform X1 [K08333; EC 2.7.11.1]
BECN1 (111537346): beclin-1 isoform X1 [K08334]
BECN2 (111545301): beclin-2 [K08334]
ATG12 (111530352): LOW QUALITY PROTEIN: ubiquitin-like protein ATG12 [K08336]
ATG7 (111546916): ubiquitin-like modifier-activating enzyme ATG7 [K08337]
ATG5 (111538527): autophagy protein 5 isoform X1 [K08339]
GABARAP (111521290): GABA(A) receptor-associated protein [K08341]
GABARAPL1 (111528485): GABA(A) receptor-associated protein [K08341]
111528653: GABA(A) receptor-associated protein [K08341]
111550541: GABA(A) receptor-associated protein [K08341]
GABARAPL2 (111552513): GABA(A) receptor-associated protein [K08341]
ATG4D (111527704): cysteine protease ATG4 [K08342; EC 3.4.22.-]
ATG4C (111528270): cysteine protease ATG4 [K08342; EC 3.4.22.-]
ATG4B (111528385): cysteine protease ATG4 [K08342; EC 3.4.22.-]
ATG4A (111536624): cysteine protease ATG4 [K08342; EC 3.4.22.-]
ATG3 (111543299): ubiquitin-like-conjugating enzyme ATG3 [K08343]
IGBP1 (111536110): immunoglobulin-binding protein 1 [K17606]
111549359: immunoglobulin-binding protein 1 [K17606]
ATG10 (111544452): ubiquitin-like-conjugating enzyme ATG10 [K17888]
ATG16L1 (111523752): autophagy-related protein 16-1 [K17890]
ATG2A (111522321): autophagy-related protein 2 homolog A isoform X1 [K17906]
ATG2B (111538276): autophagy-related protein 2 homolog B isoform X1 [K17906]
ATG9A (111548743): autophagy-related protein 9 [K17907]
ATG9B (111551505): autophagy-related protein 9 [K17907]
WIPI2 (111530604): WD repeat domain phosphoinositide-interacting protein 2 isoform X1 [K17908]
WIPI1 (111542492): WD repeat domain phosphoinositide-interacting protein 1 isoform X1 [K17908]
ATG101 (111541978): autophagy-related protein 101 [K19730]
